Peptidyl-diphthamide biosynthesis in Kalanchoe fedtschenkoi

Class: Protein modification. Proteins placed by automatic annotation (unreviewed entries).

Member: 2-(3-amino-3-carboxypropyl)histidine synthase (EC 2.5.1.108). Genes: Kaladp0024s0508.v1.1 (A0A7N0T6Z6), Kaladp0024s0888.v1.1 (A0A7N0ZST9)
  L-histidyl-[translation elongation factor 2] + S-adenosyl-L-methionine = 2-[(3S)-amino-3-carboxypropyl]-L-histidyl-[translation elongation factor 2] + S-methyl-5'-thioadenosine + H(+) [RHEA:36783]
Member: diphthine methyl ester synthase (EC 2.1.1.314). Genes: Kaladp0003s0070.v1.1 (A0A7N0R9S2), Kaladp0100s0010.v1.1 (A0A7N0V314)
  2-[(3S)-amino-3-carboxypropyl]-L-histidyl-[translation elongation factor 2] + 4 S-adenosyl-L-methionine = diphthine methyl ester-[translation elongation factor 2] + 4 S-adenosyl-L-homocysteine + 3 H(+) [RHEA:42652]
Other members. Genes: Kaladp1006s0019.v1.1 (A0A7N0VLP5)
